# Cellular respiration > oxidative phosphorylation > ATP synthase complex > membrane MF0 subcomplex > subunit a

Organism: Cenchrus purpureus
Source: MapMan bin assignment (PLAZA 5.0)

Genes assigned to this bin (1):
- GWHGAORA065246

Identifier: 2.4.6.1.1
Parent bin: Cellular respiration > oxidative phosphorylation > ATP synthase complex > membrane MF0 subcomplex
